Coenzyme A biosynthesis in Methylomonas methanica MC09

Class: Cofactor biosynthesis. Proteins placed by automatic annotation (unreviewed entries).

Sub-pathway: CoA from (R)-pantothenate
Step 1 of 5: pantothenate kinase (EC 2.7.1.33). Genes: coaX (Metme_1678, G0A1N5)
  (R)-pantothenate + ATP = (R)-4'-phosphopantothenate + ADP + H(+) [RHEA:16373]
Step 3 of 5: phosphopantothenoylcysteine decarboxylase (EC 4.1.1.36); phosphopantothenate--cysteine ligase (CTP) (EC 6.3.2.5). Genes: coaBC (Metme_3323, G0A5I8)
  N-[(R)-4-phosphopantothenoyl]-L-cysteine + H(+) = (R)-4'-phosphopantetheine + CO2 [RHEA:16793]
  (R)-4'-phosphopantothenate + L-cysteine + CTP = N-[(R)-4-phosphopantothenoyl]-L-cysteine + CMP + diphosphate + H(+) [RHEA:19397]
Step 4 of 5: pantetheine-phosphate adenylyltransferase (EC 2.7.7.3). Genes: coaD (Metme_4122, G0A155)
  (R)-4'-phosphopantetheine + ATP + H(+) = 3'-dephospho-CoA + diphosphate [RHEA:19801]
Step 5 of 5: dephospho-CoA kinase (EC 2.7.1.24). Genes: coaE (Metme_0462, G0A294)
  3'-dephospho-CoA + ATP = ADP + CoA + H(+) [RHEA:18245]
